Tryptophan metabolism - Pseudomonas gorinensis
KEGG pathway psk00380
Organism: Pseudomonas gorinensis (Prokaryotes > Bacteria > other Gammaproteobacteria > Pseudomonas)
Projected from a reference pathway through KEGG orthologs, so not all of it need apply to this organism.
Class: Metabolism > Amino acid metabolism

[Reactions]
* L-Tryptophan => L-Formylkynurenine. L-Tryptophan + Oxygen <=> L-Formylkynurenine (R00678, EC 1.13.11.11). Catalysed by tryptophan 2,3-dioxygenase: U771_26830.
* L-Formylkynurenine => L-Kynurenine. L-Formylkynurenine + H2O <=> Formate + L-Kynurenine (R01959, EC 3.5.1.9). Catalysed by arylformamidase: U771_26835.
* 3-Hydroxy-L-kynurenine => 3-Hydroxyanthranilate. 3-Hydroxy-L-kynurenine + H2O <=> 3-Hydroxyanthranilate + L-Alanine (R02668, EC 3.7.1.3). Catalysed by kynureninase: U771_26810.
* 3-Hydroxyanthranilate => Cinnavalininate. 2 3-Hydroxyanthranilate + 4 Oxygen <=> Cinnavalininate + 2 Superoxide + 2 Hydrogen peroxide + 2 H+ (R02670, EC 1.11.1.6). Catalysed by catalase: katE (U771_00575), U771_20535, U771_28420, U771_27490.
* Indole-3-acetaldehyde => Indole-3-acetate. Indole-3-acetaldehyde + NAD+ + H2O <=> Indole-3-acetate + NADH + H+ (R02678, EC 1.2.1.3). Catalysed by aldehyde dehydrogenase (NAD+): U771_21550, U771_11550, U771_16265.
* L-Tryptophan => (Indol-3-yl)acetamide. L-Tryptophan + Oxygen <=> (Indol-3-yl)acetamide + CO2 + H2O (R00679, EC 1.13.12.3). Catalysed by tryptophan 2-monooxygenase: U771_11280.
* (Indol-3-yl)acetamide => Indole-3-acetate. (Indol-3-yl)acetamide + H2O <=> Indole-3-acetate + Ammonia (R03096, EC 3.5.1.4). Catalysed by amidase: U771_11865, U771_17945, U771_18465, U771_24850.
* 3-Indoleacetonitrile => Indole-3-acetate. 3-Indoleacetonitrile + 2 H2O <=> Indole-3-acetate + Ammonia (R03093, EC 3.5.5.1). Catalysed by nitrilase: U771_18260.
* 3-Indoleacetonitrile => (Indol-3-yl)acetamide. (Indol-3-yl)acetamide <=> 3-Indoleacetonitrile + H2O (R04020, EC 4.2.1.84). Catalysed by nitrile hydratase subunit alpha: U771_17950; nitrile hydratase subunit beta: U771_17955.
* L-Formylkynurenine => Formylanthranilate. L-Formylkynurenine + H2O <=> Formylanthranilate + L-Alanine (R03936, EC 3.7.1.3). Catalysed by kynureninase: U771_26810.
* Formylanthranilate => Anthranilate. Formylanthranilate + H2O <=> Formate + Anthranilate (R00988, EC 3.5.1.9). Catalysed by arylformamidase: U771_26835.
* L-Kynurenine => Anthranilate. L-Kynurenine + H2O <=> Anthranilate + L-Alanine (R00987, EC 3.7.1.3). Catalysed by kynureninase: U771_26810.
* 3-Hydroxykynurenamine => 4,8-Dihydroxyquinoline. 3-Hydroxykynurenamine + Oxygen <=> 4,8-Dihydroxyquinoline + Ammonia + Hydrogen peroxide (R04907, EC 1.4.3.4). Catalysed by monoamine oxidase: U771_21330.
* 2-Oxoadipate => Glutaryl-CoA. 2-Oxoadipate + CoA + NAD+ <=> Glutaryl-CoA + CO2 + NADH + H+ (R01933, EC 1.2.1.-). Catalysed by dihydrolipoyl dehydrogenase: U771_21025, U771_10085; 2-oxoglutarate dehydrogenase E2 component (dihydrolipoamide succinyltransferase): U771_10080.
* Glutaryl-CoA => Crotonoyl-CoA. Glutaryl-CoA + Electron-transferring flavoprotein <=> Crotonoyl-CoA + Reduced electron-transferring flavoprotein + CO2 (R02488, EC 1.3.8.6). Catalysed by glutaryl-CoA dehydrogenase: U771_00790.
* Crotonoyl-CoA => (S)-3-Hydroxybutanoyl-CoA. (S)-3-Hydroxybutanoyl-CoA <=> Crotonoyl-CoA + H2O (R03026, EC 4.2.1.17). Catalysed by enoyl-CoA hydratase: U771_15825, U771_16120; 3-hydroxyacyl-CoA dehydrogenase / enoyl-CoA hydratase / 3-hydroxybutyryl-CoA epimerase: U771_24235; 3-hydroxyacyl-CoA dehydrogenase / enoyl-CoA hydratase / 3-hydroxybutyryl-CoA epimerase / enoyl-CoA isomerase: fadB (U771_08895).
* (S)-3-Hydroxybutanoyl-CoA => Acetoacetyl-CoA. (S)-3-Hydroxybutanoyl-CoA + NAD+ <=> Acetoacetyl-CoA + NADH + H+ (R01975, EC 1.1.1.35). Catalysed by 3-hydroxyacyl-CoA dehydrogenase / enoyl-CoA hydratase / 3-hydroxybutyryl-CoA epimerase: U771_24235; 3-hydroxyacyl-CoA dehydrogenase / enoyl-CoA hydratase / 3-hydroxybutyryl-CoA epimerase / enoyl-CoA isomerase: fadB.
* Acetoacetyl-CoA => Acetyl-CoA. 2 Acetyl-CoA <=> CoA + Acetoacetyl-CoA (R00238, EC 2.3.1.9). Catalysed by acetyl-CoA C-acetyltransferase: U771_11785, U771_24240, U771_18800, U771_11180, U771_15815, U771_03610.
* 5-Hydroxy-N-formylkynurenine => 5-Hydroxykynurenine. 5-Hydroxy-N-formylkynurenine + H2O <=> 5-Hydroxykynurenine + Formate (R04911, EC 3.5.1.9). Catalysed by arylformamidase: U771_26835.
* 5-Hydroxykynurenamine => 4,6-Dihydroxyquinoline. 5-Hydroxykynurenamine + H2O + Oxygen <=> 4,6-Dihydroxyquinoline + Ammonia + Hydrogen peroxide + H2O (R04908, EC 1.4.3.4). Catalysed by monoamine oxidase: U771_21330.
* Serotonin => 5-Hydroxyindoleacetaldehyde. Serotonin + H2O + Oxygen <=> 5-Hydroxyindoleacetaldehyde + Ammonia + Hydrogen peroxide (R02908, EC 1.4.3.4). Catalysed by monoamine oxidase: U771_21330.
* 5-Hydroxyindoleacetaldehyde => 5-Hydroxyindoleacetate. 5-Hydroxyindoleacetaldehyde + NAD+ + H2O <=> 5-Hydroxyindoleacetate + H+ + NADH (R04903, EC 1.2.1.3). Catalysed by aldehyde dehydrogenase (NAD+): U771_21550, U771_11550, U771_16265.
* Tryptamine => Indole-3-acetaldehyde. Tryptamine + H2O + Oxygen <=> Indole-3-acetaldehyde + Ammonia + Hydrogen peroxide (R02173, EC 1.4.3.4). Catalysed by monoamine oxidase: U771_21330.

[Compounds on the reference map, across all species]
Acetyl-CoA; L-Tryptophan; Anthranilate; 2-Oxoadipate; L-Kynurenine; Indolepyruvate; Acetoacetyl-CoA; Tryptamine; Indole; Glutaryl-CoA; 3-Hydroxyanthranilate; Indole-3-acetaldehyde; 5-Hydroxy-L-tryptophan; Serotonin; Crotonoyl-CoA; Indole-3-acetate; Indole-3-ethanol; N-Acetylserotonin; 7,8-Dihydroxykynurenate; (S)-3-Hydroxybutanoyl-CoA; 7,8-Dihydro-7,8-dihydroxykynurenate; 4-(2-Aminophenyl)-2,4-dioxobutanoate; Melatonin; 4-Hydroxy-2-quinolinecarboxylic acid; 2-Aminophenol; 2-Aminophenoxazin-3-one; N-Acetylisatin; 2-Aminomuconate; N-Acetylindoxyl; Xanthurenic acid; (Indol-3-yl)acetamide; L-Formylkynurenine; 2,3-Dihydroxyindole; Indole-3-acetaldehyde oxime; 3-Indoleacetonitrile; 3-Hydroxy-L-kynurenine; (Indol-3-yl)glycolaldehyde; gamma-Oxalocrotonate; 2-Formylaminobenzaldehyde; Quinolinate; 2-Aminomuconate semialdehyde; 2-Amino-3-carboxymuconate semialdehyde; 5-Hydroxyindoleacetaldehyde; 5-Hydroxyindoleacetate; 3-Hydroxykynurenamine; 4,8-Dihydroxyquinoline; 5-Hydroxykynurenamine; 4,6-Dihydroxyquinoline; Cinnavalininate; 5-(3'-Carboxy-3'-oxopropenyl)-4,6-dihydroxypicolinate; Formyl-N-acetyl-5-methoxykynurenamine; 6-Hydroxymelatonin; 3-Methylindolepyruvate; 4-(2-Amino-3-hydroxyphenyl)-2,4-dioxobutanoate; 5-Hydroxyindolepyruvate; Formyl-5-hydroxykynurenamine; 5-Hydroxy-N-formylkynurenine; 5-Hydroxykynurenine; 4-(2-Amino-5-hydroxyphenyl)-2,4-dioxobutanoate; Formylanthranilate; 5-(2'-Formylethyl)-4,6-dihydroxypicolinate; 5-(2'-Carboxyethyl)-4,6-dihydroxypicolinate; 5-(3'-Carboxy-3'-oxopropyl)-4,6-dihydroxypicolinate; Indoxyl; 5-Methoxytryptamine; 5-Methoxyindoleacetate; 6-Hydroxykynurenate; 8-Methoxykynurenate; 3-Methoxyanthranilate; 5-Hydroxyindoleacetylglycine; 3-Methyldioxyindole; 2-Formaminobenzoylacetate; Glucobrassicin; N-Methylserotonin; N-Methyltryptamine; Skatole; Picolinic acid; Indolylmethylthiohydroximate; Indolylmethyl-desulfoglucosinolate; S-(Indolylmethylthiohydroximoyl)-L-cysteine; N-Hydroxyl-tryptamine; (R)-(Indol-3-yl)lactate; 2-Oxoindole-3-acetate

[Related pathways]
* Glycolysis / Gluconeogenesis; Benzoate degradation; Phenylalanine, tyrosine and tryptophan biosynthesis; Aminobenzoate degradation; Nicotinate and nicotinamide metabolism
